Lipopolysaccharide biosynthesis in Aliirhizobium wenxiniae

Class: Bacterial outer membrane biogenesis. Proteins placed by automatic annotation (unreviewed entries).

Member: 3-deoxy-8-phosphooctulonate synthase (EC 2.5.1.55). Genes: kdsA (HNQ72_000576, A0A7X0CY14)
  D-arabinose 5-phosphate + phosphoenolpyruvate + H2O = 3-deoxy-alpha-D-manno-2-octulosonate-8-phosphate + phosphate [RHEA:14053]
